AMP biosynthesis via de novo pathway in Nocardioides marinus

Class: Purine metabolism. Proteins placed by automatic annotation (unreviewed entries).

Sub-pathway: AMP from IMP
Step 1 of 2: adenylosuccinate synthase (EC 6.3.4.4). Genes: purA (BKA05_003224, A0A7Z0C612)
  IMP + L-aspartate + GTP = N(6)-(1,2-dicarboxyethyl)-AMP + GDP + phosphate + 2 H(+) [RHEA:15753]
Step 2 of 2: adenylosuccinate lyase (EC 4.3.2.2). Genes: BKA05_003222 (A0A7Z0C4V8)
  N(6)-(1,2-dicarboxyethyl)-AMP = fumarate + AMP [RHEA:16853]
  (2S)-2-[5-amino-1-(5-phospho-beta-D-ribosyl)imidazole-4-carboxamido]succinate = 5-amino-1-(5-phospho-beta-D-ribosyl)imidazole-4-carboxamide + fumarate [RHEA:23920]
